Organism: Pseudomonas aeruginosa. Proteins placed by automatic annotation (unreviewed entries).

Sub-pathway: L-threonine from L-aspartate
Step 2 of 5: aspartate-semialdehyde dehydrogenase (EC 1.2.1.11). Genes: asd (O87013)
  L-aspartate 4-semialdehyde + phosphate + NADP(+) = 4-phospho-L-aspartate + NADPH + H(+) [RHEA:24284]

Pathway: L-threonine biosynthesis (amino-acid biosynthesis) in Pseudomonas aeruginosa.
